Pentose phosphate pathway in unclassified Bacteroides (metagenomic species pangenome msp_0102)
Subsystem of Gut microbiome atlas model msp_0102, a genome-scale metabolic model of unclassified Bacteroides (metagenomic species pangenome msp_0102). It holds 16 reactions.
The model file names no subsystems; reactions are grouped by the subsystem or pathway that their identifiers have in BiGG, VMH, KEGG or MetaCyc, so a group may be only a fragment of its pathway.

reaction | equation | compartment | EC | gene rule | PMID
ATP:D-ribose 5-phosphotransferase | ATP + D-Ribose => ADP + ribose-5-phosphate | cytosol | 2.7.1.15 | - | -
ATP:D-ribose-5-phosphate pyrophosphotransferase | ATP + ribose-5-phosphate => AMP + PRPP | cytosol | 2.7.6.1 | - | -
D-Ribose-5-phosphate ketol-isomerase | ribose-5-phosphate <=> D-Ribulose5-phosphate | cytosol | 5.3.1.6 | - | -
6-Phospho-D-gluconate:NADP+ 2-oxidoreductase (decarboxylating) | NADP + 6-Phospho-D-gluconate <=> NADPH + CO2 + D-Ribulose5-phosphate | cytosol | 1.1.1.44 | - | -
D-Ribulose-5-phosphate 3-epimerase | D-Ribulose5-phosphate <=> D-Xylulose5-phosphate | cytosol | 5.1.3.1 | - | -
D-Ribose 1,5-phosphomutase | Ribose 1-phosphate <=> ribose-5-phosphate | cytosol | 5.4.2.2, 5.4.2.7 | - | -
2-Deoxy-D-ribose-5-phosphate acetaldehyde-lyase | deoxyribose-5-phosphate <=> Acetaldehyde + Glyceraldehyde3-phosphate | cytosol | 4.1.2.4 | - | -
Sedoheptulose-7-phosphate:D-glyceraldehyde-3-phosphate | Glyceraldehyde3-phosphate + Sedoheptulose7-phosphate => ribose-5-phosphate + D-Xylulose5-phosphate | cytosol | 2.2.1.1 | - | -
Sedoheptulose-7-phosphate:D-glyceraldehyde-3-phosphate | Glyceraldehyde3-phosphate + Sedoheptulose7-phosphate <=> D-fructose-6-phosphate + D-Erythrose4-phosphate | cytosol | 2.2.1.2 | - | -
2-dehydro-3-deoxy-D-gluconate-6-phosphate | 2-Keto-3-deoxy-6-phosphogluconate <=> Pyruvate + Glyceraldehyde3-phosphate | cytosol | 4.1.2.14 | - | -
beta-D-Glucose:NAD+ 1-oxoreductase | NAD + beta-D-Glucose <=> NADH + H+ + Gluconolactone | cytosol | 1.1.1.47 | - | -
beta-D-Glucose:NADP+ 1-oxoreductase | NADP + beta-D-Glucose <=> NADPH + H+ + Gluconolactone | cytosol | 1.1.1.47 | - | -
ATP:2-dehydro-3-deoxy-D-gluconate 6-phosphotransferase | ATP + 2-keto-3-deoxygluconate => ADP + 2-Keto-3-deoxy-6-phosphogluconate | cytosol | 2.7.1.45 | - | -
beta-D-Glucose-6-phosphate:NADP+ 1-oxoreductase | NADP + beta-D-Glucose 6-phosphate <=> NADPH + H+ + 6-phospho-D-glucono-1-5-lactone | cytosol | 1.1.1.49 | - | -
6-Phospho-D-glucono-1,5-lactone lactonohydrolase | H2O + 6-phospho-D-glucono-1-5-lactone => H+ + 6-Phospho-D-gluconate | cytosol | 3.1.1.31 | - | -
Deoxyribokinase | ADP + deoxyribose-5-phosphate <=> ATP + Thyminose | cytosol | 2.7.1.15 | - | -